Glycerophospholipid metabolism in Kordiimonas lacus

Class: Membrane lipid metabolism. Proteins placed by automatic annotation (unreviewed entries).

Member: glycerol-3-phosphate dehydrogenase [NAD(P)(+)] (EC 1.1.1.94); glycerol-3-phosphate dehydrogenase (NAD(+)) (EC 1.1.1.8). Genes: gpsA (SAMN04488071_0083, A0A1G6T1I4)
  sn-glycerol 3-phosphate + NAD(+) = dihydroxyacetone phosphate + NADH + H(+) [RHEA:11092]
  sn-glycerol 3-phosphate + NADP(+) = dihydroxyacetone phosphate + NADPH + H(+) [RHEA:11096]
